Redox homeostasis > thiol-based redox regulation > thioredoxin activities > X-type thioredoxin
Fragaria vesca, MapMan bin assignment (PLAZA 5.0)

Identifier: 10.4.3.4
Parent bin: Redox homeostasis > thiol-based redox regulation > thioredoxin activities

Genes assigned to this bin (1):
- FvH4_4g06760
